Organism: Olea europaea
Source: MapMan bin assignment (PLAZA 5.0)

U11 small nuclear ribonucleoprotein particle (3):
Oeu015214.1, Oeu010183.1, Oeu027735.1

Small nuclear ribonucleoprotein particle (4):
Oeu060662.1, Oeu017913.1, Oeu051845.1, Oeu027950.1

Factor (1):
Oeu056410.1

MapMan bin: RNA processing > pre-mRNA splicing > U12-type-intron-specific minor spliceosome
Identifier: 16.2.4
Parent bin: RNA processing > pre-mRNA splicing
Child terms with annotated genes: RNA processing > pre-mRNA splicing > U12-type-intron-specific minor spliceosome > U11 small nuclear ribonucleoprotein particle (snRNP) (3); RNA processing > pre-mRNA splicing > U12-type-intron-specific minor spliceosome > U11/U12 small nuclear ribonucleoprotein particle (snRNP) (4); RNA processing > pre-mRNA splicing > U12-type-intron-specific minor spliceosome > splicing factor (RBM48) (1)
